ajugose biosynthesis II (galactinol-independent)

Organism: Oryza rufipogon
Source: OrufipogonCyc enzyme list, placed on PMN pathways by enzyme name (computationally predicted pathway/genome database)

Identifier: PWY-5343
Synonyms: verbascose biosynthesis II (galactinol-independent); ajugose biosynthesis II (via galactan:galactan galactosyltransferase)
Pathway class: Oligosaccharide Biosynthesis
Evidence in the reference record: computational

Summary (from the reference record of this pathway):
General Information: verbascose and ajugose are two members of the so-called 'raffinose series' of sucrosyl oligosaccharides (also known as raffinose family oligosaccharides, RFOs). Sucrosyl oligosaccharides represent a large portion of primary oligosaccharides in plants (defined as oligosaccharides synthesized by the action of a glycosyl transferase that mediates the transfer of a glycopyranosyl residue to either the glucopyranosyl or fructofuranosyl moiety of sucrose. They are differentiated from secondary oligosaccharides which are generated by the hydrolysis of higher oligosaccharides, polysaccharides or heterosides. For review, see ). Members of the raffinose series occur at least in traces in each plant family; it is one of the most widespread sucrosyl oligosaccharide series in flowering plants and might even be ubiquitous (see for review). This series comprises raffinose, stachyose, verbascose,ajugose (see also ajugose biosynthesis I (galactinol-dependent)) as well as several other compounds with a higher degree of polymerization (DP; the highest is a nonasaccharide; none of these higher-DP oligosaccharides in the series have not yet been named). The sugars of this series consist of α1,6-linked chains of D-galactose attached to the 6-glucosyl position of sucrose. They are synthesized in leaves, roots and tubers. Raffinose and stachyose are the two most commonly found oligosaccharides of this series (see stachyose biosynthesis). However, higher RFOs with DP are also found in certain species such as the frost-hardy Ajuga reptans, in which both short-chain and long-chain RFOs are present and have been speculated to act as antifreeze or antisalt agents [PMID 12232288, 12228647, 12223871, 10758476]. The biosynthesis of higher-DP RFOs appears to occurs via two routes: one is dependent on galactinol, and requires enzymes similar to that of the stachyose biosynthesis pathway, the other does not appear to require galactinol (this pathway). This latter route has been discovered recently [PMID 12232288, 12060258]. Enzymes of the pathway: A single enzyme has been described that can catalyze all the polymerization steps of this pathway. This enzyme, galactan:galactan galactosyltransferase, catalyzes the chain elongation of RFOs by transferring a terminal α-galactosyl residue from one RFO molecule to another instead of using galactinol as galactosyl donor [PMID 12060258, 15034167].

Reactions in order:
1. 2 raffinose => stachyose + sucrose (EC 2.4.1; RXN-8287)
   enzyme: alpha-galactosidase, encoded by ORUFI10G15120, ORUFI10G15150, ORUFI10G15430, ORUFI07G13100, ORUFI07G27380
   enzyme: stachyose synthase, encoded by ORUFI01G19840
2. 2 stachyose => verbascose + raffinose (EC 2.4.1; RXN-8286)
   enzyme: alpha-galactosidase, encoded by ORUFI10G15120, ORUFI10G15150, ORUFI10G15430, ORUFI07G13100, ORUFI07G27380
   enzyme: verbascose synthase, encoded by ORUFI01G19840
3. 2 verbascose => ajugose + stachyose (EC 2.4.1; RXN-8285)
   enzyme: alpha-galactosidase, encoded by ORUFI10G15120, ORUFI10G15150, ORUFI10G15430, ORUFI07G13100, ORUFI07G27380
   enzyme: ajugose synthase, encoded by ORUFI01G19840

Genes (6): ORUFI10G15120, ORUFI10G15150, ORUFI10G15430, ORUFI01G19840, ORUFI07G13100, ORUFI07G27380
